A KEGG organism pathway
Organism: Anseongella ginsenosidimutans (Prokaryotes > Bacteria > Bacteroidota > Anseongella)
Derived from the reference map by orthology, which does not show that the pathway is active here.

Reaction sequence 1 (genes listed for only part of it):
Step 1: L-Leucine <=> 4-Methyl-2-oxopentanoate. L-Leucine + 2-Oxoglutarate <=> 4-Methyl-2-oxopentanoate + L-Glutamate (R01090, EC 2.6.1.42). Catalysed by branched-chain amino acid aminotransferase: FRZ59_02435.
Step 2: 4-Methyl-2-oxopentanoate + Enzyme N6-(lipoyl)lysine => [Dihydrolipoyllysine-residue (2-methylpropanoyl)transferase] S-(3-methylbutanoyl)dihydrolipoyllysine. 4-Methyl-2-oxopentanoate + Thiamin diphosphate <=> 3-Methyl-1-hydroxybutyl-ThPP + CO2 (R07601, EC 1.2.4.4). Catalysed by 2-oxoisovalerate dehydrogenase E1 component: FRZ59_01385. Then: 3-Methyl-1-hydroxybutyl-ThPP + Enzyme N6-(lipoyl)lysine <=> [Dihydrolipoyllysine-residue (2-methylpropanoyl)transferase] S-(3-methylbutanoyl)dihydrolipoyllysine + Thiamin diphosphate (R07602, EC 1.2.4.4). Catalysed by 2-oxoisovalerate dehydrogenase E1 component: FRZ59_01385.
Step 3: [Dihydrolipoyllysine-residue (2-methylpropanoyl)transferase] S-(3-methylbutanoyl)dihydrolipoyllysine => 3-Methylbutanoyl-CoA + Enzyme N6-(dihydrolipoyl)lysine. Reaction R04097. No gene is listed for this step.
Step 4: Enzyme N6-(dihydrolipoyl)lysine => Enzyme N6-(lipoyl)lysine. Enzyme N6-(dihydrolipoyl)lysine + NAD+ <=> Enzyme N6-(lipoyl)lysine + NADH + H+ (R07618, EC 1.8.1.4). Catalysed by dihydrolipoyl dehydrogenase: lpdA (FRZ59_08050), lpdA (FRZ59_14380).
Step 5: From the product of step 3: 3-Methylbutanoyl-CoA => 3-Methylcrotonyl-CoA. Reaction R04095. No gene is listed for this step.
Step 6: 3-Methylcrotonyl-CoA => 3-Methylglutaconyl-CoA. Reaction R04138. No gene is listed for this step.
Step 7: 3-Methylglutaconyl-CoA <=> (S)-3-Hydroxy-3-methylglutaryl-CoA. (S)-3-Hydroxy-3-methylglutaryl-CoA <=> 3-Methylglutaconyl-CoA + H2O (R02085, EC 4.2.1.18). Catalysed by methylglutaconyl-CoA hydratase: FRZ59_11655.
Step 8: (S)-3-Hydroxy-3-methylglutaryl-CoA => Acetoacetate. (S)-3-Hydroxy-3-methylglutaryl-CoA <=> Acetyl-CoA + Acetoacetate (R01360, EC 4.1.3.4). Catalysed by hydroxymethylglutaryl-CoA lyase: FRZ59_12705.

Reaction sequence 2:
Step 1: Propanoyl-CoA => (S)-Methylmalonyl-CoA. ATP + Propanoyl-CoA + HCO3- <=> ADP + Orthophosphate + (S)-Methylmalonyl-CoA (R01859, EC 6.4.1.3). Catalysed by propionyl-CoA carboxylase beta subunit: FRZ59_09855.
Step 2: (S)-Methylmalonyl-CoA <=> (R)-Methylmalonyl-CoA. (R)-Methylmalonyl-CoA <=> (S)-Methylmalonyl-CoA (R02765, EC 5.1.99.1). Catalysed by methylmalonyl-CoA/ethylmalonyl-CoA epimerase: mce (FRZ59_10355).
Step 3: (R)-Methylmalonyl-CoA <=> Succinyl-CoA (R00833, EC 5.4.99.2). Catalysed by methylmalonyl-CoA mutase, N-terminal domain: FRZ59_18175; methylmalonyl-CoA mutase, C-terminal domain: FRZ59_05220.

Further reactions:
L-Leucine <=> 4-Methyl-2-oxopentanoate. L-Leucine + H2O + NAD+ <=> 4-Methyl-2-oxopentanoate + Ammonia + NADH + H+ (R01088, EC 1.4.1.9). Catalysed by leucine dehydrogenase: FRZ59_13090.
3-Methyl-2-oxobutanoic acid + Thiamin diphosphate => 2-Methyl-1-hydroxypropyl-ThPP. 3-Methyl-2-oxobutanoic acid + Thiamin diphosphate <=> 2-Methyl-1-hydroxypropyl-ThPP + CO2 (R07599, EC 1.2.4.4). Catalysed by 2-oxoisovalerate dehydrogenase E1 component: FRZ59_01385.
2-Methyl-1-hydroxypropyl-ThPP + Enzyme N6-(lipoyl)lysine <=> [Dihydrolipoyllysine-residue (2-methylpropanoyl)transferase] S-(2-methylpropanoyl)dihydrolipoyllysine + Thiamin diphosphate (R07600, EC 1.2.4.4). Catalysed by 2-oxoisovalerate dehydrogenase E1 component: FRZ59_01385.
(S)-3-Methyl-2-oxopentanoic acid + Thiamin diphosphate => 2-Methyl-1-hydroxybutyl-ThPP. (S)-3-Methyl-2-oxopentanoic acid + Thiamin diphosphate <=> 2-Methyl-1-hydroxybutyl-ThPP + CO2 (R07603, EC 1.2.4.4). Catalysed by 2-oxoisovalerate dehydrogenase E1 component: FRZ59_01385.
Enzyme N6-(lipoyl)lysine + 2-Methyl-1-hydroxybutyl-ThPP => [Dihydrolipoyllysine-residue (2-methylpropanoyl)transferase] S-(2-methylbutanoyl)dihydrolipoyllysine + Thiamin diphosphate. 2-Methyl-1-hydroxybutyl-ThPP + Enzyme N6-(lipoyl)lysine <=> [Dihydrolipoyllysine-residue (2-methylpropanoyl)transferase] S-(2-methylbutanoyl)dihydrolipoyllysine + Thiamin diphosphate (R07604, EC 1.2.4.4). Catalysed by 2-oxoisovalerate dehydrogenase E1 component: FRZ59_01385.
2-Methylacetoacetyl-CoA => Propanoyl-CoA + Acetyl-CoA. Propanoyl-CoA + Acetyl-CoA <=> CoA + 2-Methylacetoacetyl-CoA (R00927, EC 2.3.1.16). Catalysed by acetyl-CoA acyltransferase: FRZ59_07870.
Acetyl-CoA <=> Acetoacetyl-CoA. 2 Acetyl-CoA <=> CoA + Acetoacetyl-CoA (R00238, EC 2.3.1.16, 2.3.1.9). Catalysed by acetyl-CoA C-acetyltransferase: FRZ59_12020; acetyl-CoA acyltransferase: FRZ59_07870.
Acetoacetate => Acetoacetyl-CoA. ATP + Acetoacetate + CoA <=> AMP + Diphosphate + Acetoacetyl-CoA (R01357, EC 6.2.1.16). Catalysed by acetoacetyl-CoA synthetase: FRZ59_12695.
L-Valine <=> 3-Methyl-2-oxobutanoic acid. L-Valine + 2-Oxoglutarate <=> 3-Methyl-2-oxobutanoic acid + L-Glutamate (R01214, EC 2.6.1.42). Catalysed by branched-chain amino acid aminotransferase: FRZ59_02435.
L-Valine <=> 3-Methyl-2-oxobutanoic acid. L-Valine + H2O + NAD+ <=> 3-Methyl-2-oxobutanoic acid + Ammonia + NADH + H+ (R01434, EC 1.4.1.9). Catalysed by leucine dehydrogenase: FRZ59_13090.
L-Isoleucine <=> (S)-3-Methyl-2-oxopentanoic acid. L-Isoleucine + 2-Oxoglutarate <=> (S)-3-Methyl-2-oxopentanoic acid + L-Glutamate (R02199, EC 2.6.1.42). Catalysed by branched-chain amino acid aminotransferase: FRZ59_02435.

Name of this pathway: Valine, leucine and isoleucine degradation - Anseongella ginsenosidimutans
KEGG pathway agd00280
Class: Metabolism > Amino acid metabolism
